# Inflammatory bowel disease - Muntiacus reevesi (Reeves' muntjac)
KEGG pathway mree05321
Organism: Muntiacus reevesi (Reeves' muntjac) (Eukaryotes > Animals > Mammals > Artiodactyla)
Projected from a reference pathway through KEGG orthologs, so not all of it need apply to this organism.
Class: Human Diseases > Immune disease

Inflammatory bowel disease (IBD), which includes Crohn disease (CD) and ulcerative colitis (UC), is characterized by chronic inflammation of the gastrointestinal tract due to environmental and genetic factors, infectious microbes, and the dysregulated immune system. Although many environmental factors (for example, geographic locations, smoking, etc.) affect the development of IBD, the most crucial might be the luminal (external) environment of the epithelial cells. There are pathogens that are found in increasing frequency in IBD. The microbial components such as flagellin, peptidoglycan, and lipopolysaccharide are recognized by receptors such as toll-like receptors (TLRs) and nucleotide-binding oligomerization domain (NOD) proteins, and also by antigen-presenting cells (APCs) in genetically susceptible host. The TLR recognition triggers the activation of NF-kappaB, leading to an inflammatory response. APC-expressed gene NOD2 has been associated with Crohn disease. In case of mutations of NOD2, negative regulation of IL-12 production is reduced with the stimulation of muramyl dipeptide (MDP), leading to CD. In addition, the APC mediates the differentiation of naive T cells into effector T cells (Th1, Th17, Th2) and natural killer T (NKT) cells. Th1 and Th17 cells produce high levels of IFN-gamma and IL-17, -22, respectively, both of which promote CD. In contrast, Th2 cells produce IL-4, -5, -10, which together with IL-13 from NKT induce UC.

## Interactions and regulation (reference wiring, genes placed by orthology)
- TLR5 activates NFKB1/RELA.
- NFKB1/RELA induces expression of TNF.
- TLR2 activates NFKB1/RELA.
- TLR4 activates NFKB1/RELA.
- IFNG activates IFNGR1/IFNGR2.
- IFNGR1/IFNGR2 activates STAT1.
- STAT1 induces expression of TBX21.
- TBX21 inhibits and induces expression of IL4 and IL5.
- TBX21 induces expression of IL12RB2.
- IL12RB2 activates STAT4.
- IL12RB2 indirectly induces expression of IL18R1/IL18RAP.
- STAT4 induces expression of IL2.
- IL18R1/IL18RAP indirectly activates JUN and NFKB1/RELA.
- JUN induces expression of IFNG.
- NFKB1/RELA induces expression of IFNG.
- IL18 activates IL18R1/IL18RAP.
- NFKB1/RELA induces expression of IL12A/IL12B.
- IL12A/IL12B activates IL12RB2 and IL12RB1.
- IL12RB1 activates STAT4.
- IL12RB1 indirectly induces expression of IL18R1/IL18RAP.
- TGFB1/TGFB2/TGFB3 indirectly activates SMAD2/SMAD3.
- IL6 indirectly activates STAT3.
- STAT3 induces expression of IL21.
- IL21 activates IL21R.
- IL21R activates STAT3.
- STAT3 indirectly activates IL23R.
- IL23R activates STAT3.
- STAT3 induces expression of RORC and RORA.
- RORA induces expression of IL17A/IL17F and IL22.
- RORC induces expression of IL17A/IL17F and IL22.
- FOXP3 inhibits RORC.
- IL23A activates IL23R and IL12RB1.
- IL12RB1 activates STAT3.
- IL4 activates IL4R and IL2RG.
- IL2RG activates STAT6.
- STAT6 induces expression of IL10.
- IL4R activates STAT6.
- MAF induces expression of IL4.
- NFATC1 induces expression of IL4.
- TGFB1/TGFB2/TGFB3 indirectly activates FOXP3.

## Genes
- NFKB1 (136148014): nuclear factor NF-kappa-B p105 subunit [K02580]
- TNF (136151437): tumor necrosis factor superfamily, member 2 [K03156]
- IL1A (136164347): interleukin 1 alpha [K04383]
- NFATC1 (136166227): nuclear factor of activated T-cells, cytoplasmic 1 [K04446]
- JUN (136151139): transcription factor AP-1 [K04448]
- SMAD2 (136166452): mothers against decapentaplegic homolog 2 [K04500]
- IL1B (136162876): interleukin 1 beta [K04519]
- IFNG (136166154): interferon gamma [K04687]
- STAT3 (136150036): signal transducer and activator of transcription 3 [K04692]
- RELA (136169741): transcription factor p65 [K04735]
- IL12RB1 (136165313): interleukin 12 receptor beta-1 [K05063]
- IL12RB2 (136150466): interleukin 12 receptor beta-2 [K05064]
- IL23R (136163803): interleukin 23 receptor [K05065]
- IL2RG (136153957): interleukin 2 receptor gamma [K05070]
- IL4R (136160625): interleukin 4 receptor [K05071]
- IL21R (136158526): interleukin 21 receptor [K05075]
- IFNGR1 (136165211): interferon gamma receptor 1 [K05132]
- IFNGR2 (136152375): interferon gamma receptor 2 [K05133]
- IL18R1 (136164553): interleukin 18 receptor 1 [K05173]
- IL18RAP (136163017): interleukin 18 receptor accessory protein [K05174]
- IL6 (136171080): interleukin 6 [K05405]
- IL12A (136173428): interleukin 12A [K05406]
- IL12B (136168636): interleukin 12B [K05425]
- IL23A (136167327): interleukin 23 subunit alpha [K05426]
- IL5 (136167053): interleukin 5 [K05428]
- IL2 (136145870): interleukin 2 [K05429]
- IL4 (136167044): interleukin 4 [K05430]
- IL21 (136146113): interleukin 21 [K05434]
- IL13 (136167048): interleukin 13 [K05435]
- IL10 (136168954): interleukin 10 [K05443]
- IL22 (136166153): interleukin 22 [K05445]
- IL18 (136174704): interleukin 18 [K05482]
- IL17A (136151715): interleukin 17A [K05489]
- IL17F (136151177): interleukin 17F [K05494]
- 136151031: HLA class II histocompatibility antigen, DM alpha chain isoform X1 [K06752]
- 136151183: DLA class II histocompatibility antigen, DR-1 beta chain-like [K06752]
- 136151258: HLA class II histocompatibility antigen, DO beta chain [K06752]
- 136151274: HLA class II histocompatibility antigen, DO alpha chain-like isoform X1 [K06752]
- 136151290: DLA class II histocompatibility antigen, DR-1 beta chain-like [K06752]
- 136151293: SLA class II histocompatibility antigen, DQ haplotype D alpha chain-like [K06752]
- 136151472: HLA class II histocompatibility antigen, DM beta chain [K06752]
- 136151520: boLa class II histocompatibility antigen, DQB*0101 beta chain-like [K06752]
- 136151522: boLa class II histocompatibility antigen, DQB*0101 beta chain [K06752]
- 136151523: SLA class II histocompatibility antigen, DQ haplotype D alpha chain-like [K06752]
- 136151524: HLA class II histocompatibility antigen, DQ alpha 2 chain-like [K06752]
- 136151568: HLA class II histocompatibility antigen, DR alpha chain [K06752]
- 136151796: DLA class II histocompatibility antigen, DR-1 beta chain-like [K06752]
- 136151844: HLA class II histocompatibility antigen, DQ beta 1 chain-like [K06752]
- RORA (136171515): RAR-related orphan receptor alpha [K08532]
- RORC (136145587): RAR-related orphan receptor gamma [K08534]
- MAF (136160867): transcription factor Maf [K09035]
- TLR2 (136145957): (RefSeq) toll-like receptor 2 [K10159]
- TLR4 (136176610): toll-like receptor 4 [K10160]
- FOXP3 (136153625): forkhead box P3 [K10163]
- NOD2 (136160970): nucleotide-binding oligomerization domain-containing protein 2 [K10165]
- TBX21 (136149699): T-box protein 21 [K10166]
- TLR5 (136168987): toll-like receptor 5 [K10168]
- STAT1 (136165051): signal transducer and activator of transcription 1 [K11220]
- STAT4 (136163272): signal transducer and activator of transcription 4 [K11222]
- STAT6 (136167304): signal transducer and activator of transcription 6 [K11225]
- TGFB1 (136161363): transforming growth factor beta-1 [K13375]
- TGFB2 (136169988): transforming growth factor beta-2 [K13376]
- TGFB3 (136171685): transforming growth factor beta-3 [K13377]
- SMAD3 (136171434): mothers against decapentaplegic homolog 3 [K23605]
